Methylglyoxal degradation in Idiomarina loihiensis L2TR

Class: Secondary metabolite metabolism. Proteins placed by automatic annotation (unreviewed entries).

Sub-pathway: (R)-lactate from methylglyoxal
Step 1 of 2: lactoylglutathione lyase (EC 4.4.1.5). Genes: IL2633 (Q5QZJ8)
  (R)-S-lactoylglutathione = methylglyoxal + glutathione [RHEA:19069]
